Organism: Acuticoccus sediminis. Proteins placed by automatic annotation (unreviewed entries).

Member: pyruvate, water dikinase (EC 2.7.9.2). Genes: DLJ53_08645 (A0A8B2NUV7), DLJ53_04940 (A0A8B2P614)
  pyruvate + ATP + H2O = phosphoenolpyruvate + AMP + phosphate + 2 H(+) [RHEA:11364]
Member: glucose-6-phosphate isomerase (EC 5.3.1.9). Genes: pgi (DLJ53_05990, A0A8B2NYV2)
  alpha-D-glucose 6-phosphate = beta-D-fructose 6-phosphate [RHEA:11816]
Member: triose-phosphate isomerase (EC 5.3.1.1). Genes: tpiA (DLJ53_06895, A0A8B2P6H1)
  D-glyceraldehyde 3-phosphate = dihydroxyacetone phosphate [RHEA:18585]
Member: phosphoenolpyruvate carboxykinase (ATP) (EC 4.1.1.49). Genes: pckA (DLJ53_20375, A0A8B2NWK3)
  oxaloacetate + ATP = phosphoenolpyruvate + ADP + CO2 [RHEA:18617]

Pathway: gluconeogenesis (carbohydrate biosynthesis) in Acuticoccus sediminis.
